Xam_BiGG_minimal_media (davidoctaviobotero/Xpm_metabolic_model): Histidine metabolism
Organism: Xanthomonas phaseoli pv. manihotis str. CIO151
16 reactions and 23 genes.
The model file names no subsystems; reactions are grouped by the subsystem or pathway that their identifiers have in BiGG, VMH, KEGG or MetaCyc, so a group may be only a fragment of its pathway.

1. ATP phosphoribosyltransferase (ATPPRT), EC 2.4.2.17
   5-Phospho-alpha-D-ribose 1-diphosphate + ATP C10H12N5O13P3 -> Diphosphate + 1-(5-Phosphoribosyl)-ATP  (cytosol)
   Genes: 1185660.4.peg.1872

2. Phosphoribosyl-ATP diphosphatase, chloroplast (PRADPh), EC 3.6.1.31
   H2O + 1-(5-Phosphoribosyl)-ATP -> 1-(5-Phosphoribosyl)-AMP + Diphosphate + H+  (cytosol)
   Genes: 1185660.4.peg.1879 and 1185660.4.peg.1879

3. Phosphoribosyl-AMP cyclohydrolase, chloroplast (PRACHh), EC 3.5.4.19
   1-(5-Phosphoribosyl)-5-[(5-phosphoribosylamino)methylideneamino]imidazole-4-carboxamide <-> H2O + 1-(5-Phosphoribosyl)-AMP  (cytosol)
   Genes: (1185660.4.peg.1879 and 1185660.4.peg.1879) or 1185660.4.peg.2465

4. Histidine decarboxylase (HDC), EC 4.1.1.22, 4.1.1.28
   L-Histidine + H+ <-> CO2 + Histamine extracellular  (cytosol)
   Genes: 1185660.4.peg.850

5. Histidinol dehydrogenase, cytosol (HDH), EC 1.1.1.23
   L-Histidine + 3 H+ + 2 NADH <-> L-Histidinol + H2O + 2 NAD+  (cytosol)
   Genes: 1185660.4.peg.1873

6. Histidase r (HISDr), EC 4.3.1.3
   L-Histidine -> Urocanate C6H5N2O2 + Ammonium  (cytosol)
   Genes: 1185660.4.peg.1498

7. Urocanase (URCN), EC 4.2.1.49
   Urocanate C6H5N2O2 + H2O <-> 4iz5pp  (cytosol)
   Genes: 1185660.4.peg.1496

8. Imidazolonepropionase (IZPN), EC 3.5.2, 3.5.2.7
   4iz5pp + H2O -> N-Formimidoyl-L-glutamate  (cytosol)
   Genes: 1185660.4.peg.1499 or 1185660.4.peg.3883

9. Histidinol-phosphatase (HISTP), EC 3.1.3.15
   L-Histidinol phosphate + H2O -> L-Histidinol + Phosphate  (cytosol)
   Genes: 1185660.4.peg.1875

10. Imidazole acetaldeyde dehydrogenase (IMACTD), EC 1.2.1.3
   H2O + Imidazole-4-acetaldehyde + NAD+ -> Imidazole-4-acetate + 2 H+ + NADH  (cytosol)
   Genes: 1185660.4.peg.4081 or 1185660.4.peg.4079 or 1185660.4.peg.4080 or 1185660.4.peg.911

11. N-Formyl-L-glutamate amidohydrolase (NFORGLUAH), EC 3.5.1.68
   H2O + N-Formyl-L-glutamate <-> L-Glutamate + Formate  (cytosol)
   Genes: 1185660.4.peg.1497

12. Formimidoylglutamase (FGLU), EC 3.5.3.8
   L-Glutamate + foam -> H2O + N-Formimidoyl-L-glutamate  (cytosol)
   Genes: 1185660.4.peg.495

13. 1-(5-phosphoribosyl)-5-[(5-phosphoribosylamino)methylideneamino]imidazole-4-carboxamide isomerase, chloroplast (PRICIh), EC 5.3.1.16
   1-(5-Phosphoribosyl)-5-[(5-phosphoribosylamino)methylideneamino]imidazole-4-carboxamide <-> 5-[(5-phospho-1-deoxyribulos-1-ylamino)methylideneamino]-1-(5-phosphoribosyl)imidazole-4-carboxamide  (cytosol)
   Genes: 1185660.4.peg.1877

14. Imidazole-glycerol-3-phosphate synthase (IG3PS), EC 2.4.2.-, 4.1.3.-, 4.3.2.
   5-[(5-phospho-1-deoxyribulos-1-ylamino)methylideneamino]-1-(5-phosphoribosyl)imidazole-4-carboxamide + L-Glutamine -> 5-Amino-1-(5-Phospho-D-ribosyl)imidazole-4-carboxamide + L-Glutamate + D-erythro-1-(Imidazol-4-yl)glycerol 3-phosphate + H+  (cytosol)
   Genes: (1185660.4.peg.1876 and 1185660.4.peg.1878) or 1185660.4.peg.706

15. Imidazoleglycerol-phosphate dehydratase (IGPDH), EC 4.2.1.19
   D-erythro-1-(Imidazol-4-yl)glycerol 3-phosphate -> H2O + 3-(Imidazol-4-yl)-2-oxopropyl phosphate  (cytosol)
   Genes: 1185660.4.peg.1875 or (1185660.4.peg.4405 or 1185660.4.peg.3491)

16. Phosphoribosylpyrophosphate synthetase (PRPPS), EC 2.7.6.1
   AMP C10H12N5O7P + 5-Phospho-alpha-D-ribose 1-diphosphate + H+ <-> Alpha-D-Ribose 5-phosphate + ATP C10H12N5O13P3  (cytosol)
   Genes: 1185660.4.peg.978

Genes: 1185660.4.peg.1872, 1185660.4.peg.495, 1185660.4.peg.850, 1185660.4.peg.1873, 1185660.4.peg.1498, 1185660.4.peg.1875, 1185660.4.peg.1876, 1185660.4.peg.1878, 1185660.4.peg.706, 1185660.4.peg.4405, 1185660.4.peg.3491, 1185660.4.peg.4081, 1185660.4.peg.4079, 1185660.4.peg.4080, 1185660.4.peg.911, 1185660.4.peg.1499, 1185660.4.peg.3883, 1185660.4.peg.1497, 1185660.4.peg.1879, 1185660.4.peg.2465, 1185660.4.peg.1877, 1185660.4.peg.978, 1185660.4.peg.1496